Organism: Fragaria vesca
Source: MapMan bin assignment (PLAZA 5.0)

Genes assigned to this bin (6):
FvH4_3g31210, FvH4_3g31240, FvH4_4g25770, FvH4_4g25780, FvH4_6g02140, FvH4_6g51160

MapMan bin: Nutrient uptake > nitrogen assimilation > nitrate uptake system > nitrate transporter (NRT2)
Identifier: 25.1.2.5
Parent bin: Nutrient uptake > nitrogen assimilation > nitrate uptake system
